MapMan bin: RNA biosynthesis > DNA-dependent RNA polymerase complexes > RNA polymerase I complex > subunit NRPA7
Species: Solanum lycopersicum
Database: MapMan bin assignment (MapMan store resource 539)
Identifier: 15.1.1.5
Parent bin: RNA biosynthesis > DNA-dependent RNA polymerase complexes > RNA polymerase I complex

Genes assigned to this bin (1):
- LOC101248579 (uncharacterized LOC101248579)
